A KEGG organism pathway
Organism: Panthera pardus (leopard) (Eukaryotes > Animals > Mammals > Carnivora)
Genes are placed on KEGG's reference pathway by orthology. The organism may not use every step.

[Reaction sequence 1]
Step 1: D-Glucose 1-phosphate => UDP-glucose. UTP + D-Glucose 1-phosphate <=> Diphosphate + UDP-glucose (R00289, EC 2.7.7.9). Catalysed by UTP--glucose-1-phosphate uridylyltransferase: UGP2 (109258561).
Step 2: UDP-glucose => UDP-glucuronate. UDP-glucose + H2O + 2 NAD+ <=> UDP-glucuronate + 2 NADH + 2 H+ (R00286, EC 1.1.1.22). Catalysed by UDPglucose 6-dehydrogenase: UGDH (109246079).
Step 3: UDP-glucuronate <=> beta-D-Glucuronoside. UDP-glucuronate + ROH <=> UDP + beta-D-Glucuronoside (R01383, EC 2.4.1.17). Catalysed by glucuronosyltransferase: 109264873, 109278177, 109278196.
Step 4: beta-D-Glucuronoside => D-Glucuronate. H2O + beta-D-Glucuronoside <=> D-Glucuronate + Alcohol (R01478, EC 3.2.1.31). Catalysed by beta-glucuronidase: GUSB (109250657); klotho: KL (109266060).
Step 5: D-Glucuronate <=> L-Gulonate. L-Gulonate + NADP+ <=> D-Glucuronate + NADPH + H+ (R01481, EC 1.1.1.2). Catalysed by alcohol dehydrogenase (NADP+): AKR1A1 (109266967).
Step 6: L-Gulonate <=> L-Gulono-1,4-lactone. L-Gulono-1,4-lactone + H2O <=> L-Gulonate (R02933, EC 3.1.1.17). Catalysed by gluconolactonase: RGN (109248164).
Step 7: L-Gulono-1,4-lactone => Ascorbate. L-Gulono-1,4-lactone + Oxygen <=> L-xylo-Hexulonolactone + Hydrogen peroxide (R03184, EC 1.1.3.8). Catalysed by L-gulonolactone oxidase: 109262342. Then: Ascorbate <=> L-xylo-Hexulonolactone (R00647). Non-enzymatic. Alternatively: L-Gulono-1,4-lactone + Oxygen <=> Ascorbate + Hydrogen peroxide (R10053, EC 1.1.3.8). Catalysed by L-gulonolactone oxidase: 109262342.

[Further reactions]
- myo-Inositol => D-Glucuronate. myo-Inositol + Oxygen <=> D-Glucuronate + H2O (R01184, EC 1.13.99.1). Catalysed by inositol oxygenase: MIOX (109265777).
- L-Galactose => L-Galactono-1,4-lactone. L-Galactose + NAD+ <=> L-Galactono-1,4-lactone + NADH + H+ (R07675, EC 1.1.1.122). Catalysed by D-threo-aldose 1-dehydrogenase: HSD17B14 (109253106).
- UDP-glucuronate => D-Glucuronate. UDP-glucuronate + H2O <=> UDP + D-Glucuronate (R08615, EC 2.4.1.17). Catalysed by glucuronosyltransferase: 109264873, 109278177, 109278196.
- D-Glucuronolactone <=> D-Glucarate. D-Glucuronolactone + NAD+ + 2 H2O <=> D-Glucarate + NADH + H+ (R02957, EC 1.2.1.3). Catalysed by aldehyde dehydrogenase (NAD+): ALDH3A2 (109245801), ALDH16A1 (109253061), ALDH1B1 (109270117), ALDH2 (109277644); aldehyde dehydrogenase family 9 member A1: 109276686, ALDH9A1 (109276687); aldehyde dehydrogenase family 7 member A1: ALDH7A1 (109250945).
- 2,5-Dioxopentanoate <=> 2-Oxoglutarate. 2,5-Dioxopentanoate + NADP+ + H2O <=> 2-Oxoglutarate + NADPH + H+ (R00264, EC 1.2.1.3). Catalysed by aldehyde dehydrogenase (NAD+): ALDH3A2, ALDH16A1, ALDH1B1, ALDH2.

The pathway described above: Ascorbate and aldarate metabolism - Panthera pardus (leopard)
KEGG pathway ppad00053
Class: Metabolism > Carbohydrate metabolism

[Modules complete in this genome]
- Ascorbate biosynthesis, animals, glucose-1P => ascorbate (M00129)
